Organism: Arthrobacter nitrophenolicus. Proteins placed by automatic annotation (unreviewed entries).

Sub-pathway: NH(3) and pyruvate from L-alanine
Step 1 of 1: alanine dehydrogenase (EC 1.4.1.1). Genes: G205_12360 (L8TRW2)
  L-alanine + NAD(+) + H2O = pyruvate + NH4(+) + NADH + H(+) [RHEA:18405]

Pathway: L-alanine degradation via dehydrogenase pathway (amino-acid degradation) in Arthrobacter nitrophenolicus.
